EMBL GEMs Nocardiopsis alkaliphila YIM 80379: Methylglyoxal Metabolism
Organism: Nocardiopsis alkaliphila YIM 80379
5 reactions and 8 genes.
The model file names no subsystems; reactions are grouped by the subsystem or pathway that their identifiers have in BiGG, VMH, KEGG or MetaCyc, so a group may be only a fragment of its pathway.

1. Hydroxyacylglutathione hydrolase, EC 3.1.2.6
   H2O + (R)-S-Lactoylglutathione -> Reduced glutathione + H+ + D-Lactate  (cytosol)
   Genes: WP_017605548.1

2. Methylglyoxal synthase, EC 4.2.3.3
   Dihydroxyacetone phosphate -> Methylglyoxal + Phosphate  (cytosol)
   Genes: WP_017604394.1 (can also be spontaneous)

3. Aldose reductase (methylglyoxal), EC 1.1.1.-
   H+ + Methylglyoxal + NADPH -> Acetol + NADP+  (cytosol)
   Genes: WP_017603697.1 or WP_017604356.1 or WP_017606052.1 or WP_026117936.1

4. D-Lactaldehyde:NAD+ 1-oxidoreductase, EC 1.1.1.79
   H+ + Methylglyoxal + NADH -> D-Lactaldehyde + NAD+  (cytosol)
   Genes: WP_017604139.1

5. Lacaldehyde reductase (R-propane-1,2-diol forming), EC 1.1.1.77
   H+ + D-Lactaldehyde + NADH <-> (R)-Propane-1,2-diol + NAD+  (cytosol)
   Genes: WP_026117549.1